Lipoprotein biosynthesis (diacylglyceryl transfer) in Legionella nautarum

Class: Protein modification. Proteins placed by automatic annotation (unreviewed entries).

Member: phosphatidylglycerol--prolipoprotein diacylglyceryl transferase (EC 2.5.1.145). Genes: lgt (Lnau_1598, A0A0W0WWL9)
  L-cysteinyl-[prolipoprotein] + a 1,2-diacyl-sn-glycero-3-phospho-(1'-sn-glycerol) = an S-1,2-diacyl-sn-glyceryl-L-cysteinyl-[prolipoprotein] + sn-glycerol 1-phosphate + H(+) [RHEA:56712]
